Thiamine diphosphate biosynthesis in Pseudoramibacter alactolyticus ATCC 23263

Class: Cofactor biosynthesis. Proteins placed by automatic annotation (unreviewed entries).

Sub-pathway: 4-methyl-5-(2-phosphoethyl)-thiazole from 5-(2-hydroxyethyl)-4-methylthiazole
Step 1 of 1: hydroxyethylthiazole kinase (EC 2.7.1.50). Genes: thiM (HMP0721_1445, E6MHG0), thiM (HMP0721_2063, E6MJ78)
  5-(2-hydroxyethyl)-4-methylthiazole + ATP = 4-methyl-5-(2-phosphooxyethyl)-thiazole + ADP + H(+) [RHEA:24212]

Sub-pathway: thiamine phosphate from 4-amino-2-methyl-5-diphosphomethylpyrimidine and 4-methyl-5-(2-phosphoethyl)-thiazole
Step 1 of 1: thiamine phosphate synthase (EC 2.5.1.3). Genes: thiE (HMP0721_1443, E6MHF8)
  4-methyl-5-(2-phosphooxyethyl)-thiazole + 4-amino-2-methyl-5-(diphosphooxymethyl)pyrimidine + H(+) = thiamine phosphate + diphosphate [RHEA:22328]
  2-(2-carboxy-4-methylthiazol-5-yl)ethyl phosphate + 4-amino-2-methyl-5-(diphosphooxymethyl)pyrimidine + 2 H(+) = thiamine phosphate + CO2 + diphosphate [RHEA:47848]
  2-[(2R,5Z)-2-carboxy-4-methylthiazol-5(2H)-ylidene]ethyl phosphate + 4-amino-2-methyl-5-(diphosphooxymethyl)pyrimidine + 2 H(+) = thiamine phosphate + CO2 + diphosphate [RHEA:47844]

Not placed at a step:
Member: tRNA uracil 4-sulfurtransferase (EC 2.8.1.4). Genes: thiI (HMP0721_0836, E6MFS5)
  [ThiI sulfur-carrier protein]-S-sulfanyl-L-cysteine + a uridine in tRNA + 2 reduced [2Fe-2S]-[ferredoxin] + ATP + H(+) = [ThiI sulfur-carrier protein]-L-cysteine + a 4-thiouridine in tRNA + 2 oxidized [2Fe-2S]-[ferredoxin] + AMP + diphosphate [RHEA:24176]
  [ThiS sulfur-carrier protein]-C-terminal Gly-Gly-AMP + S-sulfanyl-L-cysteinyl-[cysteine desulfurase] + AH2 = [ThiS sulfur-carrier protein]-C-terminal-Gly-aminoethanethioate + L-cysteinyl-[cysteine desulfurase] + A + AMP + 2 H(+) [RHEA:43340]
Member: phosphomethylpyrimidine synthase (EC 4.1.99.17). Genes: thiC (HMP0721_1432, E6MHE7)
  5-amino-1-(5-phospho-beta-D-ribosyl)imidazole + S-adenosyl-L-methionine = 4-amino-2-methyl-5-(phosphooxymethyl)pyrimidine + CO + 5'-deoxyadenosine + formate + L-methionine + 3 H(+) [RHEA:24840]
Member: sulfide-dependent adenosine diphosphate thiazole synthase (EC 2.4.2.59). Genes: thi4 (HMP0721_0152, E6MDS0)
  hydrogen sulfide + glycine + NAD(+) = ADP-5-ethyl-4-methylthiazole-2-carboxylate + nicotinamide + 3 H2O + H(+) [RHEA:55704]
